One subsystem of EMBL GEMs Thermotoga maritima MSB8, a genome-scale metabolic model of Thermotoga maritima MSB8: 23 reactions and 19 genes.
The model file names no subsystems; reactions are grouped by the subsystem or pathway that their identifiers have in BiGG, VMH, KEGG or MetaCyc, so a group may be only a fragment of its pathway.

reaction | equation | compartment | EC | gene rule | PMID
Acetylornithine deacetylase | N2-Acetyl-L-ornithine + H2O -> Acetate + Ornithine | cytosol | 3.5.1.16 | - | -
Ornithine carbamoyltransferase | Carbamoyl phosphate + Ornithine <-> L-Citrulline + H+ + Phosphate | cytosol | 2.1.3.3 | NP_228903.1 | -
Argininosuccinate synthase | L-Aspartate + ATP + L-Citrulline -> AMP + N(omega)-(L-Arginino)succinate + H+ + Diphosphate | cytosol | 6.3.4.5 | NP_229577.1 | -
Argininosuccinate lyase | N(omega)-(L-Arginino)succinate <-> L-Arginine + Fumarate | cytosol | 4.3.2.1 | NP_229578.1 | -
Ornithine Decarboxylase | H+ + Ornithine -> CO2 + Putrescine | cytosol | 4.1.1.17 | NP_229669.1 | -
Spermidine synthase | S-Adenosylmethioninamine + Putrescine -> 5-Methylthioadenosine + H+ + Spermidine | cytosol | 2.5.1.16 | NP_228463.1 | -
Methylthioadenosine nucleosidase | 5-Methylthioadenosine + H2O -> 5-Methylthio-D-ribose + Adenine | cytosol | 3.2.2.9 | NP_228935.1 | -
5-methylthioribose kinase | 5-Methylthio-D-ribose + ATP -> ADP + H+ + 5-Methylthio-5-deoxy-D-ribose 1-phosphate | cytosol | 2.7.1.100 | - | -
5-methylthioribose-1-phosphate isomerase | 5-Methylthio-5-deoxy-D-ribose 1-phosphate <-> 5-Methylthio-5-deoxy-D-ribulose 1-phosphate | cytosol | 5.3.1.23 | NP_228719.1 or NP_229239.1 | -
5-Methylthio-5-deoxy-D-ribulose 1-phosphate dehydratase | 5-Methylthio-5-deoxy-D-ribulose 1-phosphate -> H2O + 2,3-diketo-5-methylthio-1-phosphopentane | cytosol | 4.2.1.109 | - | -
2,3-diketo-5-methylthio-1-phosphopentane degradation reaction | 3 H2O + 2 NAD+ + 2,3-diketo-5-methylthio-1-phosphopentane -> Formate + 4 H+ + 2 NADH + Phosphate + 2-keto-4-methylthiobutyrate | cytosol | - | - | -
2-keto-4-methylthiobutyrate transamination | L-Glutamate + 2-keto-4-methylthiobutyrate -> 2-Oxoglutarate + L-Methionine | cytosol | 2.6.1.5, 2.6.1.57 | NP_228955.1 | -
Acetylornithine transaminase | N2-Acetyl-L-ornithine + 2-Oxoglutarate <-> N-Acetyl-L-glutamate 5-semialdehyde + L-Glutamate | cytosol | 2.6.1.11 | NP_229582.1 | -
N-acetyl-g-glutamyl-phosphate reductase | N-Acetyl-L-glutamate 5-semialdehyde + NADP+ + Phosphate <-> N-Acetyl-L-glutamyl 5-phosphate + H+ + NADPH | cytosol | 1.2.1.38 | NP_229579.1 | -
N-acetylglutamate synthase | Acetyl-CoA + L-Glutamate -> N-Acetyl-L-glutamate + CoA + H+ | cytosol | 2.3.1.1 | NP_229580.1 | -
Acetylglutamate kinase | N-Acetyl-L-glutamate + ATP -> N-Acetyl-L-glutamyl 5-phosphate + ADP | cytosol | 2.7.2.8 | NP_229581.1 | -
Glutamate 5-kinase | ATP + L-Glutamate -> ADP + L-Glutamate 5-phosphate | cytosol | 2.7.2.11 | NP_228106.1 | -
Glutamate-5-semialdehyde dehydrogenase | L-Glutamate 5-phosphate + H+ + NADPH -> L-Glutamate 5-semialdehyde + NADP+ + Phosphate | cytosol | 1.2.1.41 | NP_228105.1 | -
L-glutamate 5-semialdehyde dehydratase (spontaneous) | L-Glutamate 5-semialdehyde -> 1-Pyrroline-5-carboxylate + H+ + H2O | cytosol | - | none (spontaneous) | -
Pyrroline-5-carboxylate reductase | 1-Pyrroline-5-carboxylate + 2 H+ + NADPH -> NADP+ + L-Proline | cytosol | 1.5.1.2 | NP_228388.1 | -
Ornithine transaminase | 2-Oxoglutarate + Ornithine -> L-Glutamate + L-Glutamate 5-semialdehyde | cytosol | 2.6.1.13 | NP_229582.1 | -
Adenosylmethionine decarboxylase | S-Adenosyl-L-methionine + H+ -> S-Adenosylmethioninamine + CO2 | cytosol | 4.1.1.50 | NP_228464.1 | -
Carbamoyl-phosphate synthase (glutamine-hydrolysing) | 2 ATP + L-Glutamine + H2O + Bicarbonate -> 2 ADP + Carbamoyl phosphate + L-Glutamate + 2 H+ + Phosphate | cytosol | 6.3.5.5 | NP_228367.1 and NP_228368.1 | -

Genes: NP_229581.1, NP_229580.1, NP_229582.1, NP_228464.1, NP_229579.1, NP_229578.1, NP_229577.1, NP_228367.1, NP_228368.1, NP_228105.1, NP_228106.1, NP_228935.1, NP_228719.1, NP_229239.1, NP_228903.1, NP_229669.1, NP_228388.1, NP_228463.1, NP_228955.1

Subsystem: Arginine and proline metabolism